# Citrate cycle (TCA cycle) - Mucilaginibacter celer
KEGG pathway muh00020
Organism: Mucilaginibacter celer (Prokaryotes > Bacteria > Bacteroidota > Mucilaginibacter)
Genes are placed on KEGG's reference pathway by orthology. The organism may not use every step.
Class: Metabolism > Carbohydrate metabolism

Citrate cycle (TCA cycle, Krebs cycle) (module M00009, complete in this genome)
1. Acetyl-CoA + Oxaloacetate <=> Citrate. Citrate + CoA <=> Acetyl-CoA + H2O + Oxaloacetate (R00351, EC 2.3.3.1). Catalysed by citrate synthase: HYN43_005305.
2. Citrate <=> Isocitrate. Citrate <=> cis-Aconitate + H2O (R01325, EC 4.2.1.3). Catalysed by aconitate hydratase: HYN43_020380. Then: Isocitrate <=> cis-Aconitate + H2O (R01900, EC 4.2.1.3). Catalysed by aconitate hydratase: HYN43_020380. Alternatively: Citrate <=> Isocitrate (R01324, EC 4.2.1.3). Catalysed by aconitate hydratase: HYN43_020380.
3. Isocitrate => 2-Oxoglutarate. Isocitrate + NADP+ <=> Oxalosuccinate + NADPH + H+ (R01899, EC 1.1.1.42). Catalysed by isocitrate dehydrogenase: HYN43_012450, HYN43_001290. Then: Oxalosuccinate <=> 2-Oxoglutarate + CO2 (R00268, EC 1.1.1.42). Catalysed by isocitrate dehydrogenase: HYN43_012450, HYN43_001290. Alternatively: Isocitrate + NADP+ <=> 2-Oxoglutarate + CO2 + NADPH + H+ (R00267, EC 1.1.1.42). Catalysed by isocitrate dehydrogenase: HYN43_012450, HYN43_001290.
4. 2-Oxoglutarate + Enzyme N6-(lipoyl)lysine => [Dihydrolipoyllysine-residue succinyltransferase] S-succinyldihydrolipoyllysine. 2-Oxoglutarate + Thiamin diphosphate <=> 3-Carboxy-1-hydroxypropyl-ThPP + CO2 (R00621, EC 1.2.4.2). Catalysed by 2-oxoglutarate dehydrogenase E1 component: HYN43_020005. Then: 3-Carboxy-1-hydroxypropyl-ThPP + Enzyme N6-(lipoyl)lysine <=> [Dihydrolipoyllysine-residue succinyltransferase] S-succinyldihydrolipoyllysine + Thiamin diphosphate (R03316, EC 1.2.4.2). Catalysed by 2-oxoglutarate dehydrogenase E1 component: HYN43_020005. Alternatively: 2-Oxoglutarate + Enzyme N6-(lipoyl)lysine <=> [Dihydrolipoyllysine-residue succinyltransferase] S-succinyldihydrolipoyllysine + CO2 (R01700, EC 1.2.4.2). Catalysed by 2-oxoglutarate dehydrogenase E1 component: HYN43_020005.
5. [Dihydrolipoyllysine-residue succinyltransferase] S-succinyldihydrolipoyllysine <=> Succinyl-CoA + Enzyme N6-(dihydrolipoyl)lysine. Succinyl-CoA + Enzyme N6-(dihydrolipoyl)lysine <=> CoA + [Dihydrolipoyllysine-residue succinyltransferase] S-succinyldihydrolipoyllysine (R02570, EC 2.3.1.61). Catalysed by 2-oxoglutarate dehydrogenase E2 component (dihydrolipoamide succinyltransferase): HYN43_010710, odhB (HYN43_020000).
6. Enzyme N6-(dihydrolipoyl)lysine <=> Enzyme N6-(lipoyl)lysine. Enzyme N6-(dihydrolipoyl)lysine + NAD+ <=> Enzyme N6-(lipoyl)lysine + NADH + H+ (R07618, EC 1.8.1.4). Catalysed by dihydrolipoyl dehydrogenase: lpdA (HYN43_019585), lpdA (HYN43_015660), lpdA (HYN43_002825).
7. Succinyl-CoA <=> Succinate. ATP + Succinate + CoA <=> ADP + Orthophosphate + Succinyl-CoA (R00405, EC 6.2.1.5). Catalysed by succinyl-CoA synthetase alpha subunit: sucD (HYN43_028380); succinyl-CoA synthetase beta subunit: HYN43_015675.
8. Succinate <=> Fumarate. Quinone + Succinate <=> Hydroquinone + Fumarate (R02164, EC 1.3.5.1). Catalysed by succinate dehydrogenase flavoprotein subunit: sdhA (HYN43_024500); succinate dehydrogenase iron-sulfur subunit: HYN43_024495; succinate dehydrogenase cytochrome b subunit: HYN43_024505.
9. Fumarate <=> (S)-Malate. (S)-Malate <=> Fumarate + H2O (R01082, EC 4.2.1.2). Catalysed by fumarate hydratase, class II: fumC (HYN43_024565).
10. (S)-Malate => Oxaloacetate. (S)-Malate + Quinone <=> Oxaloacetate + Hydroquinone (R00361, EC 1.1.5.4). Catalysed by malate dehydrogenase (quinone): HYN43_006755.

Pyruvate oxidation, pyruvate => acetyl-CoA (module M00307, complete in this genome)
1. Pyruvate + Thiamin diphosphate => 2-(alpha-Hydroxyethyl)thiamine diphosphate. Pyruvate + Thiamin diphosphate <=> 2-(alpha-Hydroxyethyl)thiamine diphosphate + CO2 (R00014, EC 1.2.4.1). Catalysed by pyruvate dehydrogenase E1 component subunit alpha: pdhA (HYN43_026045); pyruvate dehydrogenase E1 component subunit beta: HYN43_026240.
2. 2-(alpha-Hydroxyethyl)thiamine diphosphate + Enzyme N6-(lipoyl)lysine <=> [Dihydrolipoyllysine-residue acetyltransferase] S-acetyldihydrolipoyllysine + Thiamin diphosphate (R03270, EC 1.2.4.1). Catalysed by pyruvate dehydrogenase E1 component subunit alpha: pdhA; pyruvate dehydrogenase E1 component subunit beta: HYN43_026240.
3. [Dihydrolipoyllysine-residue acetyltransferase] S-acetyldihydrolipoyllysine <=> Acetyl-CoA + Enzyme N6-(dihydrolipoyl)lysine. Acetyl-CoA + Enzyme N6-(dihydrolipoyl)lysine <=> CoA + [Dihydrolipoyllysine-residue acetyltransferase] S-acetyldihydrolipoyllysine (R02569, EC 2.3.1.12). Catalysed by pyruvate dehydrogenase E2 component (dihydrolipoyllysine-residue acetyltransferase): HYN43_026050.
- Alternative to steps 1-3: Pyruvate => Acetyl-CoA. Pyruvate + CoA + NAD+ <=> Acetyl-CoA + CO2 + NADH + H+ (R00209, EC 1.2.1.104). Catalysed by pyruvate dehydrogenase E1 component subunit alpha: pdhA; pyruvate dehydrogenase E1 component subunit beta: HYN43_026240; dihydrolipoyl dehydrogenase: lpdA; pyruvate dehydrogenase E2 component (dihydrolipoyllysine-residue acetyltransferase): HYN43_026050.
4. Enzyme N6-(dihydrolipoyl)lysine <=> Enzyme N6-(lipoyl)lysine. Reaction R07618 (lpdA), as in step 6 of module M00009.

Further reactions
- Oxaloacetate => Phosphoenolpyruvate. ATP + Oxaloacetate <=> ADP + Phosphoenolpyruvate + CO2 (R00341, EC 4.1.1.49). Catalysed by phosphoenolpyruvate carboxykinase (ATP): pckA (HYN43_002355).

Modules complete in this genome
- Citrate cycle, first carbon oxidation, oxaloacetate => 2-oxoglutarate (M00010)
- Citrate cycle, second carbon oxidation, 2-oxoglutarate => oxaloacetate (M00011)
- Gluconeogenesis, oxaloacetate => fructose-6P (M00003)
- Citrate cycle (TCA cycle, Krebs cycle) (M00009)
- Pyruvate oxidation, pyruvate => acetyl-CoA (M00307)
